EMBL GEMs Luteibacter yeojuensis SU11: Valine, leucine and isoleucine degradation
Organism: Luteibacter yeojuensis SU11
5 reactions and 3 genes.
The model file names no subsystems; reactions are grouped by the subsystem or pathway that their identifiers have in BiGG, VMH, KEGG or MetaCyc, so a group may be only a fragment of its pathway.

- H2O + 2-Methylprop-2-enoyl-CoA => (S)-3-Hydroxyisobutyryl-CoA in the cytosol. 3-hydroxyacyl-CoA dehydratase (3-hydroxyisobutyryl-CoA) (mitochondria) (EC 4.2.1.17), no gene assigned.
- H2O + Trans-2-Methylbut-2-enoyl-CoA <=> (S)-3-Hydroxy-2-methylbutyryl-CoA in the cytosol. 2 Methylprop 2 enoyl CoA  2 Methylbut 2 enoyl CoA (EC 4.2.1.17), encoded by WP_045830491.1.
- NAD+ + (S)-3-Hydroxy-2-methylbutyryl-CoA <=> H+ + NADH + 2-Methyl-3-acetoacetyl-CoA in the cytosol. 3 hydroxyacyl CoA dehydrogenase  2 Methylacetoacetyl CoA (EC 1.1.1.35), encoded by WP_045830855.1.
- CoA + 2-Methyl-3-acetoacetyl-CoA => Acetyl-CoA + Propanoyl-CoA in the cytosol. 2-Methylacetyl-CoA thiolase (EC 2.3.1.9), encoded by WP_045830856.1.
- (S)-3-Methyl-2-oxopentanoate + CoA + NAD+ => CO2 + NADH + 2-Methylbutanoyl-CoA in the cytosol. 2-oxoisovalerate dehydrogenase (acylating; 3-methyl-2-oxopentanoate) (EC 1.2.1.25), no gene assigned.